Polypeptide chain elongation in Ureibacillus antri

Class: Protein biosynthesis. Proteins placed by automatic annotation (unreviewed entries).

Other members. Genes: efp (EK386_00530, A0A432LI15)
